Organism: Vaccinium macrocarpon
Source: MapMan bin assignment (PLAZA 5.0)

Component RPC82 (2):
vmacro09835, vmacro21316

Component RPC34 (3):
vmacro16904, vmacro11452, vmacro18986

MapMan bin: RNA biosynthesis > RNA polymerase III-dependent transcription > TFIIIe transcription factor complex
Identifier: 15.4.5
Parent bin: RNA biosynthesis > RNA polymerase III-dependent transcription
Child terms with annotated genes: RNA biosynthesis > RNA polymerase III-dependent transcription > TFIIIe transcription factor complex > component RPC82 (2); RNA biosynthesis > RNA polymerase III-dependent transcription > TFIIIe transcription factor complex > component RPC34 (3)
